Biotin biosynthesis in Bremerella volcania

Class: Cofactor biosynthesis. Proteins placed by automatic annotation (unreviewed entries).

Sub-pathway: 7,8-diaminononanoate from 8-amino-7-oxononanoate (SAM route)
Step 1 of 1: adenosylmethionine--8-amino-7-oxononanoate transaminase (EC 2.6.1.62). Genes: bioK (Pan97_10500, A0A518C4A4)
  (8S)-8-amino-7-oxononanoate + S-adenosyl-L-methionine = S-adenosyl-4-methylsulfanyl-2-oxobutanoate + (7R,8S)-7,8-diammoniononanoate [RHEA:16861]

Sub-pathway: biotin from 7,8-diaminononanoate
Step 1 of 2: dethiobiotin synthase (EC 6.3.3.3). Genes: bioD1 (Pan97_01610, A0A518C1X4)
  (7R,8S)-7,8-diammoniononanoate + CO2 + ATP = (4R,5S)-dethiobiotin + ADP + phosphate + 3 H(+) [RHEA:15805]
  (7R,8S)-8-amino-7-(carboxyamino)nonanoate + ATP = (4R,5S)-dethiobiotin + ADP + phosphate + H(+) [RHEA:63684]
Step 2 of 2: biotin synthase (EC 2.8.1.6). Genes: bioB (Pan97_20600, A0A518C737)
  (4R,5S)-dethiobiotin + (sulfur carrier)-SH + 2 reduced [2Fe-2S]-[ferredoxin] + 2 S-adenosyl-L-methionine = (sulfur carrier)-H + biotin + 2 5'-deoxyadenosine + 2 L-methionine + 2 oxidized [2Fe-2S]-[ferredoxin] [RHEA:22060]

Not placed at a step:
Member: 8-amino-7-oxononanoate synthase (EC 2.3.1.47). Genes: bioF (Pan97_47520, A0A518CEM0)
  6-carboxyhexanoyl-[ACP] + L-alanine + H(+) = (8S)-8-amino-7-oxononanoate + holo-[ACP] + CO2 [RHEA:42288]
